One subsystem of EMBL GEMs Litoreibacter albidus DSM 26922, a genome-scale metabolic model of Litoreibacter albidus DSM 26922: 58 reactions and 53 genes.
The model file names no subsystems; reactions are grouped by the subsystem or pathway that their identifiers have in BiGG, VMH, KEGG or MetaCyc, so a group may be only a fragment of its pathway.

reaction | equation | compartment | EC | gene rule | PMID
2 Phosphoglycolate transport inout via proton symport | H+ [extracellular space] + 2-Phosphoglycolate [extracellular space] <=> 2-Phosphoglycolate [cytosol] + H+ [cytosol] | several | - | - | -
3  AMP transport inout via proton symport | 3'-AMP [extracellular space] + H+ [extracellular space] <=> H+ [cytosol] + 3'-AMP [cytosol] | several | - | - | -
3  CMP transport in via proton symport | 3'-cmp [extracellular space] + H+ [extracellular space] <=> H+ [cytosol] + 3'-cmp [cytosol] | several | - | - | -
Guanosine 3  phsophate transport inout via proton symport | 3'-GMP [extracellular space] + H+ [extracellular space] <=> H+ [cytosol] + 3'-GMP [cytosol] | several | - | - | -
3  UMP transport in via proton symport | 3'-UMP [extracellular space] + H+ [extracellular space] <=> H+ [cytosol] + 3'-UMP [cytosol] | several | - | - | -
L arabinitol transport via passive diffusion | L Arabinitol [extracellular space] <=> L Arabinitol [cytosol] | several | - | - | -
L asparagine reversible transport via proton symport | L-Asparagine [extracellular space] + H+ [extracellular space] <=> L-Asparagine [cytosol] + H+ [cytosol] | several | - | - | -
Butanediol transport inout via proton symport | H+ [extracellular space] + R R 2 3 Butanediol [extracellular space] => H+ [cytosol] + R R 2 3 Butanediol [cytosol] | several | - | - | -
Choline sulfate transport in via ABC system | ATP [cytosol] + H2O [cytosol] + Choline sulfate [extracellular space] => ADP [cytosol] + H+ [cytosol] + Phosphate [cytosol] + Choline sulfate [cytosol] | several | - | - | -
Citrate transport in via Ni complex | Citrate [extracellular space] + H+ [extracellular space] + Nickel [extracellular space] => Citrate [cytosol] + H+ [cytosol] + Nickel [cytosol] | several | - | - | -
Cobalt (Co+2) transport via diffusion (extracellular to cytoplasm) | Co2+ [cytosol] <=> Co2+ [extracellular space] | several | - | WP_089946612.1 | -
Copper export via ATPase | ATP [cytosol] + Cu2+ [cytosol] + H2O [cytosol] => ADP [cytosol] + H+ [cytosol] + Phosphate [cytosol] + Cu2+ [extracellular space] | several | 3.6.3.4 | WP_089946353.1 | -
Diacetyl transport out via proton antiport | H+ [extracellular space] + Diacetyl [cytosol] => H+ [cytosol] + Diacetyl [extracellular space] | several | - | - | -
D-alanine transport via proton symport | D-Alanine [extracellular space] + H+ [extracellular space] <=> D-Alanine [cytosol] + H+ [cytosol] | several | - | WP_089944086.1 | -
Dextrin transport in via proton symport | H+ [extracellular space] + Dextrin [extracellular space] => H+ [cytosol] + Dextrin [cytosol] | several | - | - | -
D-serine transport via proton symport | H+ [extracellular space] + D-Serine [extracellular space] <=> H+ [cytosol] + D-Serine [cytosol] | several | - | WP_089944086.1 | -
1-deoxy-d-xyluose transport | 1-deoxy-D-xylulose [extracellular space] <=> 1-deoxy-D-xylulose [periplasm] | several | - | - | -
Iron (II) transport via ABC system | ATP [cytosol] + H2O [cytosol] + Fe2+ [extracellular space] => ADP [cytosol] + Fe2+ [cytosol] + H+ [cytosol] + Phosphate [cytosol] | several | - | WP_089945267.1 or (WP_089944825.1 and WP_089946463.1) | -
Iron (III) transport via ABC system | ATP [cytosol] + H2O [cytosol] + Fe3+ [extracellular space] => ADP [cytosol] + Fe3+ [cytosol] + H+ [cytosol] + Phosphate [cytosol] | several | 3.6.3.30 | WP_089944825.1 and WP_089946463.1 | -
D-galactonate transport via proton symport, reversible | D-Galactonate [extracellular space] + H+ [extracellular space] <=> D-Galactonate [cytosol] + H+ [cytosol] | several | - | WP_089943700.1 | -
Galactarate transport in via proton symport | H+ [extracellular space] + D Galactarate [extracellular space] => H+ [cytosol] + D Galactarate [cytosol] | several | - | - | -
D-glucose transport via ABC system | ATP [cytosol] + H2O [cytosol] + D-Glucose [extracellular space] => ADP [cytosol] + D-Glucose [cytosol] + H+ [cytosol] + Phosphate [cytosol] | several | 3.6.3.17 | WP_089948312.1 and WP_089948641.1 and WP_089948643.1 | -
L-glutamine transport via ABC system | ATP [cytosol] + H2O [cytosol] + L-Glutamine [extracellular space] => ADP [cytosol] + L-Glutamine [cytosol] + H+ [cytosol] + Phosphate [cytosol] | several | 3.6.3.21 | WP_089946438.1 and WP_089947957.1 and WP_089948015.1 | -
L-glutamate transport via ABC system | ATP [cytosol] + H2O [cytosol] + L-Glutamate [extracellular space] => ADP [cytosol] + L-Glutamate [cytosol] + H+ [cytosol] + Phosphate [cytosol] | several | 3.6.3.21 | WP_089947240.1 and WP_089948015.1 | -
Glycine transport via ABC system | ATP [cytosol] + H2O [cytosol] + Glycine [periplasm] => ADP [cytosol] + Glycine [cytosol] + H+ [cytosol] + Phosphate [cytosol] | several | - | WP_089947384.1 and WP_089947385.1 and WP_089947386.1 and WP_089947387.1 | -
Glycine betaine transport via proton symport, reversible | Glycine betaine [extracellular space] + H+ [extracellular space] <=> Glycine betaine [cytosol] + H+ [cytosol] | several | - | WP_089945115.1 or WP_089947545.1 | -
Sn-Glycerol 3-phosphate transport via ABC system | ATP [cytosol] + H2O [cytosol] + Glycerol 3-phosphate [extracellular space] => ADP [cytosol] + Glycerol 3-phosphate [cytosol] + H+ [cytosol] + Phosphate [cytosol] | several | 3.6.3.20 | (WP_089947837.1 and WP_089948308.1 and WP_089948670.1) or (WP_089947937.1 and WP_089947938.1 and WP_089947939.1 and WP_089947940.1) | -
Hexadecanoate transport via proton symport | H+ [periplasm] + Hexadecanoate (n-C16:0) [periplasm] => H+ [cytosol] + Hexadecanoate (n-C16:0) [cytosol] | several | - | WP_089943864.1 | -
Hexanesulfonate transport via ABC system | ATP [cytosol] + H2O [cytosol] + Hexanesulfonate [extracellular space] => ADP [cytosol] + H+ [cytosol] + Phosphate [cytosol] + Hexanesulfonate [cytosol] | several | - | - | -
Inositol transport in via proton symport | H+ [extracellular space] + Myo-Inositol [extracellular space] <=> H+ [cytosol] + Myo-Inositol [cytosol] | several | - | - | -
L lysine transport out via proton antiport reversible | L-Lysine [cytosol] + H+ [extracellular space] => H+ [cytosol] + L-Lysine [extracellular space] | several | - | WP_089944642.1 | -
D malate transport in via proton symport | H+ [extracellular space] + D-Malate [extracellular space] => H+ [cytosol] + D-Malate [cytosol] | several | - | - | -
Maltose transport via ABC system | ATP [cytosol] + H2O [cytosol] + Maltose [extracellular space] => ADP [cytosol] + H+ [cytosol] + Maltose [cytosol] + Phosphate [cytosol] | several | 3.6.3.19 | WP_089948312.1 and WP_089948641.1 and WP_089948643.1 | -
MALTHPabc | ATP [cytosol] + H2O [cytosol] + Maltoheptaose [extracellular space] => ADP [cytosol] + H+ [cytosol] + Maltoheptaose [cytosol] + Phosphate [cytosol] | several | - | WP_089948312.1 and WP_089948641.1 and WP_089948643.1 | -
MAN1P transport inout via proton symport | H+ [extracellular space] + D-Mannose 1-phosphate [extracellular space] <=> H+ [cytosol] + D-Mannose 1-phosphate [cytosol] | several | - | - | -
Magnesium transport in/out via permease (no H+) | Magnesium [extracellular space] => Magnesium [cytosol] | several | - | WP_089946612.1 or WP_089947751.1 | -
Manganese transport via ABC system | ATP [cytosol] + H2O [cytosol] + Mn2+ [extracellular space] => ADP [cytosol] + H+ [cytosol] + Mn2+ [cytosol] + Phosphate [cytosol] | several | 3.6.3.35 | WP_089947582.1 | -
Ammonia ireversible transport (periplasm) | H+ [periplasm] + Ammonium [periplasm] => H+ [cytosol] + Ammonium [cytosol] | several | - | WP_089946408.1 | -
Nitrate transport in via proton symport | H+ [extracellular space] + Nitrate [extracellular space] => H+ [cytosol] + Nitrate [cytosol] | several | - | WP_089946622.1 | -
O-antigen unit (O5) translocase | H+ [periplasm] + Undecaprenyl diphosphate galactose-rhamnose-mannose-abequose-acetyl [cytosol] => H+ [cytosol] + Undecaprenyl diphosphate galactose-rhamnose-mannose-abequose-acetyl [periplasm] | several | - | - | -
O-antigen unit (O5) translocase | Undecaprenyl diphosphate galactose-rhamnose-mannose-abequose-acetyl [periplasm] => Undecaprenyl diphosphate galactose-rhamnose-mannose-abequose-acetyl [extracellular space] | several | - | - | -
Octadecanoate transport via proton symport | H+ [periplasm] + Octadecanoate (n-C18:0) [periplasm] => H+ [cytosol] + Octadecanoate (n-C18:0) [cytosol] | several | - | WP_089946412.1 | -
Octadecenoate transport via proton symport | H+ [periplasm] + Octadecenoate (n-C18:1) [periplasm] => H+ [cytosol] + Octadecenoate (n-C18:1) [cytosol] | several | - | WP_089946412.1 | -
Phosphate transport via ABC system | ATP [cytosol] + H2O [cytosol] + Phosphate [extracellular space] => ADP [cytosol] + H+ [cytosol] + 2 Phosphate [cytosol] | several | 3.6.3.27 | WP_089945280.1 | -
Raffinose transport in via proton symport | H+ [extracellular space] + Raffinose [extracellular space] => H+ [cytosol] + Raffinose [cytosol] | several | - | - | -
D-ribose transport via ABC system | ATP [cytosol] + H2O [cytosol] + D-Ribose [extracellular space] => ADP [cytosol] + H+ [cytosol] + Phosphate [cytosol] + D-Ribose [cytosol] | several | 3.6.3.17 | WP_089948312.1 and WP_089948641.1 and WP_089948643.1 | -
Sulfate transport in via proton symport | H+ [extracellular space] + Sulfate [extracellular space] => H+ [cytosol] + Sulfate [cytosol] | several | - | WP_089945585.1 or WP_089945902.1 | -
Sucrose ABC transporter (periplasm) | ATP [cytosol] + H2O [cytosol] + Sucrose [periplasm] => ADP [cytosol] + H+ [cytosol] + Phosphate [cytosol] + Sucrose [cytosol] | several | - | WP_089945142.1 and WP_089945144.1 and WP_089945145.1 and WP_089948312.1 | -
Sulfate transport via ABC system | ATP [cytosol] + H2O [cytosol] + Sulfate [extracellular space] => ADP [cytosol] + H+ [cytosol] + Phosphate [cytosol] + Sulfate [cytosol] | several | 3.6.3.25 | WP_089945902.1 | -
Tartrate/succinate antiporter | Succinate [cytosol] + L-tartrate [extracellular space] <=> L-tartrate [cytosol] + Succinate [extracellular space] | several | - | - | -
Taurine transport via ABC system | ATP [cytosol] + H2O [cytosol] + Taurine [extracellular space] => ADP [cytosol] + H+ [cytosol] + Phosphate [cytosol] + Taurine [cytosol] | several | 3.6.3.36 | WP_089947578.1 and WP_089947579.1 and WP_089947580.1 | -
Thiamine transport via ABC system | ATP [cytosol] + H2O [cytosol] + Thiamin [extracellular space] => ADP [cytosol] + H+ [cytosol] + Phosphate [cytosol] + Thiamin [cytosol] | several | - | WP_089946662.1 and WP_089946663.1 and WP_089946720.1 | -
L threonine reversible transport via proton symport | H+ [extracellular space] + L-Threonine [extracellular space] <=> H+ [cytosol] + L-Threonine [cytosol] | several | - | - | -
Trehalose  transport via ABC system | ATP [cytosol] + H2O [cytosol] + Trehalose [extracellular space] => ADP [cytosol] + H+ [cytosol] + Phosphate [cytosol] + Trehalose [cytosol] | several | - | WP_089948312.1 and WP_089948641.1 and WP_089948643.1 | -
Thiosulfate transport via ABC system | ATP [cytosol] + H2O [cytosol] + Thiosulfate [extracellular space] => ADP [cytosol] + H+ [cytosol] + Phosphate [cytosol] + Thiosulfate [cytosol] | several | 3.6.3.25 | WP_089945902.1 | -
Xanthine transport in via proton symport | H+ [extracellular space] + Xanthine [extracellular space] => H+ [cytosol] + Xanthine [cytosol] | several | - | WP_089946931.1 | -
D-xylose transport via ABC system | ATP [cytosol] + H2O [cytosol] + D-Xylose [extracellular space] => ADP [cytosol] + H+ [cytosol] + Phosphate [cytosol] + D-Xylose [cytosol] | several | - | (WP_089944755.1 and WP_089948976.1 and WP_089948980.1) or (WP_089947305.1 and WP_089947359.1 and WP_089947360.1) or (WP_089948312.1 and WP_089948641.1 and WP_089948643.1) | -
Zinc transport via ABC system | ATP [cytosol] + H2O [cytosol] + Zinc [extracellular space] => ADP [cytosol] + H+ [cytosol] + Phosphate [cytosol] + Zinc [cytosol] | several | 3.6.3.5 | WP_089947582.1 | -

Subsystem: Transport